Chromatin organisation > post-translational histone modification > histone methylation > lysine methylation > COMPASS histone trimethylation complex > component RBL
Chenopodium quinoa, MapMan bin assignment (MapMan store resource 546)

Identifier: 12.3.1.1.1.2
Parent bin: Chromatin organisation > post-translational histone modification > histone methylation > lysine methylation > COMPASS histone trimethylation complex

Genes assigned to this bin (2):
- aur62001320-ra
- aur62025703-ra
